A KEGG organism pathway
Organism: Legionella jordanis (Prokaryotes > Bacteria > other Gammaproteobacteria > Legionella)
Projected from a reference pathway through KEGG orthologs, so not all of it need apply to this organism.

[Reactions]
  D-Ornithine <=> 5-Amino-2-oxopentanoic acid. D-Ornithine + 2-Oxo acid <=> 5-Amino-2-oxopentanoic acid + D-Amino acid (R02459, EC 2.6.1.21). Catalysed by D-alanine transaminase: dat (NCTC11533_01439).
  D-Arginine <=> 5-Guanidino-2-oxopentanoate. D-Arginine + 2-Oxo acid <=> 5-Guanidino-2-oxopentanoate + D-Amino acid (R02924, EC 2.6.1.21). Catalysed by D-alanine transaminase: dat.
  L-Alanine <=> D-Alanine (R00401, EC 5.1.1.1). Catalysed by alanine racemase: alr (NCTC11533_01960).
  D-Alanine <=> Pyruvate. D-Alanine + 2-Oxoglutarate <=> Pyruvate + D-Glutamate (R01148, EC 2.6.1.21). Catalysed by D-alanine transaminase: dat.
  D-Alanine => D-Alanyl-D-alanine. ATP + 2 D-Alanine <=> ADP + Orthophosphate + D-Alanyl-D-alanine (R01150, EC 6.3.2.4). Catalysed by D-alanine-D-alanine ligase: ddlA (NCTC11533_02576).
  D-Alanine <=> Pyruvate. D-Amino acid + Pyruvate <=> 2-Oxo acid + D-Alanine (R01344, EC 2.6.1.21). Catalysed by D-alanine transaminase: dat.
  D-Glutamine => D-Glutamate. D-Glutamine + H2O <=> D-Glutamate + Ammonia (R01579, EC 3.5.1.2). Catalysed by glutaminase: glsA1 (NCTC11533_01047).
  D-Glutamate => UDP-N-acetylmuramoyl-L-alanyl-D-glutamate. ATP + UDP-N-acetylmuramoyl-L-alanine + D-Glutamate <=> ADP + Orthophosphate + UDP-N-acetylmuramoyl-L-alanyl-D-glutamate (R02783, EC 6.3.2.9). Catalysed by UDP-N-acetylmuramoylalanine--D-glutamate ligase: murD (NCTC11533_02580).
  L-Glutamate <=> D-Glutamate (R00260, EC 5.1.1.3). Catalysed by glutamate racemase: murI (NCTC11533_00631).
  D-Phenylalanine <=> Phenylpyruvate. D-Phenylalanine + 2-Oxoglutarate <=> Phenylpyruvate + D-Glutamate (R01582, EC 2.6.1.21). Catalysed by D-alanine transaminase: dat.
  LL-2,6-Diaminoheptanedioate <=> meso-2,6-Diaminoheptanedioate (R02735, EC 5.1.1.7). Catalysed by diaminopimelate epimerase: dapF (NCTC11533_00305).
  meso-2,6-Diaminoheptanedioate => L-Lysine. meso-2,6-Diaminoheptanedioate <=> L-Lysine + CO2 (R00451, EC 4.1.1.20). Catalysed by bifunctional diaminopimelate decarboxylase / aspartate kinase: lysAC_1 (NCTC11533_00855).
  D-Lysine => 6-Amino-2-oxohexanoate. D-Lysine + 2-Oxo acid <=> 6-Amino-2-oxohexanoate + D-Amino acid (R02851, EC 2.6.1.21). Catalysed by D-alanine transaminase: dat.

This pathway is D-Amino acid metabolism - Legionella jordanis.
KEGG pathway ljr00470
Class: Metabolism > Metabolism of other amino acids
